S-adenosyl-L-methionine biosynthesis in Maridesulfovibrio hydrothermalis AM13 = DSM 14728

Class: Amino-acid biosynthesis. Proteins placed by automatic annotation (unreviewed entries).

Sub-pathway: S-adenosyl-L-methionine from L-methionine
Step 1 of 1: methionine adenosyltransferase (EC 2.5.1.6). Genes: metK (DESAM_22898, L0RG27)
  L-methionine + ATP + H2O = S-adenosyl-L-methionine + phosphate + diphosphate [RHEA:21080]
